# Clade-specific metabolism > Brassicaceae > glucosinolate biosynthesis > methylthioalkylmalate dehydrogenase (IPMDH)

Organism: Lotus japonicus
Source: MapMan bin assignment (MapMan store resource 543)

Genes assigned to this bin (1):
- lotjagi3g1v0006000

Identifier: 30.1.1.4
Parent bin: Clade-specific metabolism > Brassicaceae > glucosinolate biosynthesis
